Organism: Candidatus Brocadia sapporoensis. Proteins placed by automatic annotation (unreviewed entries).

Sub-pathway: IMP from hypoxanthine
Step 1 of 1: hypoxanthine phosphoribosyltransferase (EC 2.4.2.8). Genes: BIY37_10940 (A0A1V6LXQ2)
  IMP + diphosphate = hypoxanthine + 5-phospho-alpha-D-ribose 1-diphosphate [RHEA:17973]
  GMP + diphosphate = guanine + 5-phospho-alpha-D-ribose 1-diphosphate [RHEA:25424]

Pathway: IMP biosynthesis via salvage pathway (purine metabolism) in Candidatus Brocadia sapporoensis.
